Minicystis-rosea (paromita98/RECONSTRUCTION-OF-GENOME-SCALE-METABOLIC-MODEL): reductive acetyl coenzyme A pathway I (homoacetogenic bacteria)
Organism: Minicystis rosea
4 reactions and 3 genes.

reaction | equation | compartment | EC | gene rule | PMID
Formate:tetrahydrofolate ligase (ADP-forming) | ATP + Formate + Tetrahydrofolate → ADP + Phosphate + 10-Formyltetrahydrofolate | cytosol | 6.3.4.3 | NZ_CP016211_1_6557590_6559266 | -
5,10-Methenyltetrahydrofolate 5-hydrolase(decyclizing) | H2O + 5-10-Methenyltetrahydrofolate ⇌ H+ + 10-Formyltetrahydrofolate | cytosol | 3.5.4.9 | NZ_CP016211_1_5527996_5528826 | -
5,10-methylenetetrahydrofolate:NADP+ oxidoreductase | NADP + 5-10-Methylenetetrahydrofolate ⇌ NADPH + 5-10-Methenyltetrahydrofolate | cytosol | 1.5.1.5 | NZ_CP016211_1_5527984_5528820 | -
5-methyltetrahydrofolate:ferredoxin oxidoreductase | 2 H+ + 5-10-Methylenetetrahydrofolate + 2 Reducedferredoxin → 5-Methyltetrahydrofolate + 2 Oxidizedferredoxin | cytosol | 1.5.7.1 | - | -

Genes: NZ_CP016211_1_6557590_6559266, NZ_CP016211_1_5527984_5528820, NZ_CP016211_1_5527996_5528826